Hexose metabolism in Oceanobacillus halophilus

Class: Carbohydrate metabolism. Proteins placed by automatic annotation (unreviewed entries).

Member: aldose 1-epimerase (EC 5.1.3.3). Genes: D8M06_12435 (A0A494ZZM5)
  alpha-D-glucose = beta-D-glucose [RHEA:10264]
